Organism: Populus trichocarpa
Source: MapMan bin assignment (PLAZA 5.0)

Genes assigned to this bin (3):
- LOC7457857 (single-stranded DNA-binding protein WHY1, chloroplastic)
- LOC7459041 (single-stranded DNA-binding protein WHY1, chloroplastic)
- LOC7483546 (single-stranded DNA-binding protein WHY2, mitochondrial)

MapMan bin: Cell cycle organisation > organellar DNA replication > DNA recombination > recombination mediator (Whirly)
Identifier: 13.5.7.1
Parent bin: Cell cycle organisation > organellar DNA replication > DNA recombination
